Carubv10001868m.g targets
Capsella rubella, PlantRegMap

Method: promoter motif matches that lie in conserved elements or pass the FunTFBS conservation filter

Targets with a functional binding site (FunTFBS) (3):
Carubv10010731m.g Carubv10010826m.g Carubv10020673m.g

Targets with a motif in a conserved element (11):
Carubv10000790m.g, Carubv10002373m.g, Carubv10008262m.g, Carubv10009204m.g, Carubv10014964m.g, Carubv10017657m.g, Carubv10020715m.g, Carubv10021404m.g, Carubv10026490m.g, Carubv10027021m.g, Carubv10027986m.g
